Pathway: Propanoate metabolism - Liolophura japonica (common chiton)
KEGG pathway ljp00640
Organism: Liolophura japonica (common chiton) (Eukaryotes > Animals > other Protostomes > Mollusks)
Derived from the reference map by orthology, which does not show that the pathway is active here.
Only part of this genome's gene assignments is listed here.
Class: Metabolism > Carbohydrate metabolism

[Propanoyl-CoA metabolism, propanoyl-CoA => succinyl-CoA (module M00741, complete in this genome)]
Step 1: Propanoyl-CoA => (S)-Methylmalonyl-CoA. ATP + Propanoyl-CoA + HCO3- <=> ADP + Orthophosphate + (S)-Methylmalonyl-CoA (R01859, EC 6.4.1.3). Catalysed by propionyl-CoA carboxylase alpha subunit: 135479197; propionyl-CoA carboxylase beta subunit: 135479069.
Step 2: (S)-Methylmalonyl-CoA <=> (R)-Methylmalonyl-CoA. (R)-Methylmalonyl-CoA <=> (S)-Methylmalonyl-CoA (R02765, EC 5.1.99.1). Catalysed by methylmalonyl-CoA/ethylmalonyl-CoA epimerase: 135472663.
Step 3: (R)-Methylmalonyl-CoA <=> Succinyl-CoA (R00833, EC 5.4.99.2). Catalysed by methylmalonyl-CoA mutase: 135477428.

[Malonate semialdehyde pathway, propanoyl-CoA => acetyl-CoA (module M00013, partly present)]
Step 1: Propanoyl-CoA <=> Propenoyl-CoA. Electron-transferring flavoprotein + Propanoyl-CoA <=> Reduced electron-transferring flavoprotein + Propenoyl-CoA (R04432, EC 1.3.8.1). Catalysed by butyryl-CoA dehydrogenase: 135479292.
Step 2: Propenoyl-CoA <=> 3-Hydroxypropionyl-CoA. 3-Hydroxypropionyl-CoA <=> Propenoyl-CoA + H2O (R03045, EC 4.2.1.17). Catalysed by enoyl-CoA hydratase: 135466780; enoyl-CoA hydratase / 3-hydroxyacyl-CoA dehydrogenase / 3,2-trans-enoyl-CoA isomerase: 135478050; enoyl-CoA hydratase / long-chain 3-hydroxyacyl-CoA dehydrogenase: 135481232.
Step 3: 3-Hydroxypropionyl-CoA => 3-Hydroxypropanoate. 3-Hydroxypropanoate + CoA <=> 3-Hydroxypropionyl-CoA + H2O (R03158, EC 3.1.2.4). Catalysed by 3-hydroxyisobutyryl-CoA hydrolase: 135461798.
Step 4: 3-Hydroxypropanoate <=> 3-Oxopropanoate. Reaction R01608.
Step 5: 3-Oxopropanoate => Acetyl-CoA. 3-Oxopropanoate + CoA + NAD+ <=> Acetyl-CoA + CO2 + NADH + H+ (R00705, EC 1.2.1.18, 1.2.1.27). Catalysed by malonate-semialdehyde dehydrogenase (acetylating) / methylmalonate-semialdehyde dehydrogenase: 135466156. Alternatively: 3-Oxopropanoate + CoA + NADP+ <=> Acetyl-CoA + CO2 + NADPH + H+ (R00706, EC 1.2.1.18). Catalysed by malonate-semialdehyde dehydrogenase (acetylating) / methylmalonate-semialdehyde dehydrogenase: 135466156.

[Further reactions]
- Propanoyl-CoA <=> Propionyladenylate. Propionyladenylate + CoA <=> AMP + Propanoyl-CoA (R00926, EC 6.2.1.1, 6.2.1.17). Catalysed by acetyl-CoA synthetase: 135481333; propionyl-CoA synthetase: 135468114.
- Propionyladenylate <=> Propanoate. ATP + Propanoate <=> Diphosphate + Propionyladenylate (R01354, EC 6.2.1.1, 6.2.1.17). Catalysed by acetyl-CoA synthetase: 135481333; propionyl-CoA synthetase: 135468114.
- Thiamin diphosphate + 2-Oxobutanoate => 2-(alpha-Hydroxypropyl)thiamine diphosphate. 2-Oxobutanoate + Thiamin diphosphate <=> 2-(alpha-Hydroxypropyl)thiamine diphosphate + CO2 (R10996, EC 1.2.4.4). Catalysed by 2-oxoisovalerate dehydrogenase E1 component subunit alpha: 135469395; 2-oxoisovalerate dehydrogenase E1 component subunit beta: 135468496.
- 2-(alpha-Hydroxypropyl)thiamine diphosphate + Enzyme N6-(lipoyl)lysine <=> Enzyme N6-(S-propyldihydrolipoyl)lysine + Thiamin diphosphate (R10997, EC 1.2.4.4). Catalysed by 2-oxoisovalerate dehydrogenase E1 component subunit alpha: 135469395; 2-oxoisovalerate dehydrogenase E1 component subunit beta: 135468496.
- Enzyme N6-(S-propyldihydrolipoyl)lysine => Enzyme N6-(dihydrolipoyl)lysine + Propanoyl-CoA. Propanoyl-CoA + Enzyme N6-(dihydrolipoyl)lysine <=> CoA + Enzyme N6-(S-propyldihydrolipoyl)lysine (R10998, EC 2.3.1.168). Catalysed by 2-oxoisovalerate dehydrogenase E2 component (dihydrolipoyl transacylase): 135469952.
- Enzyme N6-(dihydrolipoyl)lysine => Enzyme N6-(lipoyl)lysine. Enzyme N6-(dihydrolipoyl)lysine + NAD+ <=> Enzyme N6-(lipoyl)lysine + NADH + H+ (R07618, EC 1.8.1.4). Catalysed by dihydrolipoyl dehydrogenase: 135471795.
- beta-Alanine <=> 3-Oxopropanoate. beta-Alanine + 2-Oxoglutarate <=> 3-Oxopropanoate + L-Glutamate (R00908, EC 2.6.1.19). Catalysed by 4-aminobutyrate aminotransferase / (S)-3-amino-2-methylpropionate transaminase: 135468025.
- Acetyl-CoA => Malonyl-CoA. ATP + Acetyl-CoA + HCO3- <=> ADP + Orthophosphate + Malonyl-CoA (R00742, EC 6.4.1.2). Catalysed by acetyl-CoA carboxylase / biotin carboxylase 1: 135482217.
- Malonyl-CoA => Acetyl-CoA. Malonyl-CoA <=> Acetyl-CoA + CO2 (R00233, EC 4.1.1.9). Catalysed by malonyl-CoA decarboxylase: 135469387.
- (S)-Methylmalonate semialdehyde => Propanoyl-CoA. (S)-Methylmalonate semialdehyde + CoA + NAD+ <=> Propanoyl-CoA + CO2 + NADH + H+ (R00935, EC 1.2.1.27). Catalysed by malonate-semialdehyde dehydrogenase (acetylating) / methylmalonate-semialdehyde dehydrogenase: 135466156.
- Succinate <=> Succinyl-CoA. GTP + Succinate + CoA <=> GDP + Orthophosphate + Succinyl-CoA (R00432, EC 6.2.1.4). Catalysed by succinyl-CoA synthetase alpha subunit: 135468188; succinyl-CoA synthetase beta subunit: 135470419, 135479052.

[Modules complete in this genome]
- Propanoyl-CoA metabolism, propanoyl-CoA => succinyl-CoA (M00741)
